One subsystem of AGORA2 Bacteroides barnesiae DSM 18169 JCM 13652, a genome-scale metabolic model of Bacteroides barnesiae DSM 18169 JCM 13652, version 2.01: 5 reactions and 4 genes.

1. Myo-inositol-1-phosphate isomerase, EC 5.5.1.4
   1D-myo-inositol 1-phosphate(2-) <-> D-Glucose 6-phosphate  (cytosol)
   Genes: C510_RS0103625
   MetaNetX MNXR69445

2. Myo-Inositol 1-Phosphatase, EC 3.1.3.25
   H2O + 1D-myo-inositol 1-phosphate(2-) -> myo-inositol + phosphate  (cytosol)
   Genes: C510_RS0105195
   Rhea 27673; KEGG R01185; MetaNetX MNXR101570

3. inositol 2 dehydrogenase, EC 1.1.1.18
   myo-inositol + NAD+ -> 2-Inosose + H+ + NADH  (cytosol)
   Genes: C510_RS0101620 or C510_RS0101625
   MetaNetX MNXR3109

4. Myo-Inositol 3-Phosphatase, EC 3.1.3.25
   H2O + 1D-myo-inositol 3-phosphate(2-) -> myo-inositol + phosphate  (cytosol)
   Genes: C510_RS0105195
   Rhea 30742; KEGG R01187; MetaNetX MNXR101574

5. Myo-Inositol 4-Phosphatase, EC 3.1.3.25
   H2O + 1D-myo-inositol 4-phosphate(2-) -> myo-inositol + phosphate  (cytosol)
   Genes: C510_RS0105195
   Rhea 30738; KEGG R01186; MetaNetX MNXR101579

Subsystem: Inositol phosphate metabolism